Response to salinity

Organism: Ipomoea triloba
Source: Plant Reactome R-ITR-9638808

Inferred computationally, by protein orthology, from the curated rice pathway; names of forms and residue numbers follow that pathway's proteins.

Part of: Responses to stimuli: abiotic stimuli and stresses
Child pathways:
- Abscisic acid (ABA) mediated signaling
- TF network involved in salinity response

Members (sub-pathways included) (42): LOC115996683, LOC115997967, LOC115998781, LOC116000463, LOC116004888, LOC116005306, LOC116006150, LOC116010221, LOC116011012, LOC116011790, LOC116011914, LOC116011915, LOC116012703, LOC116014491, LOC116014683, LOC116016218, LOC116016546, LOC116016816, LOC116018962, LOC116019655, LOC116019898, LOC116020097, LOC116020682, LOC116020814, LOC116021128, LOC116021887, LOC116022596, LOC116024403, LOC116024530, LOC116024664, LOC116025225, LOC116026872, LOC116027243, LOC116027782, LOC116028605, LOC116030124, LOC116032209, LOC116032634, LOC116032813, itb03g01570, itb04g05370, itb10g14290